Chorismate biosynthesis in Agrobacterium tomkonis CFBP 6623

Class: Metabolic intermediate biosynthesis. Proteins placed by automatic annotation (unreviewed entries).

Sub-pathway: chorismate from D-erythrose 4-phosphate and phosphoenolpyruvate
Step 3 of 7: 3-dehydroquinate dehydratase (EC 4.2.1.10). Genes: aroQ (AGR3A_Cc260140, A0A1S7PIY0), aroQ (AGR3A_Lc160068, A0A1S7RYD7)
  3-dehydroquinate = 3-dehydroshikimate + H2O [RHEA:21096]
Step 4 of 7: shikimate dehydrogenase (NADP(+)) (EC 1.1.1.25). Genes: aroE (AGR3A_Cc10051, A0A1S7NJV8)
  shikimate + NADP(+) = 3-dehydroshikimate + NADPH + H(+) [RHEA:17737]
Step 6 of 7: 3-phosphoshikimate 1-carboxyvinyltransferase (EC 2.5.1.19). Genes: aroA (AGR3A_Cc420054, A0A1S7Q8Q4)
  3-phosphoshikimate + phosphoenolpyruvate = 5-O-(1-carboxyvinyl)-3-phosphoshikimate + phosphate [RHEA:21256]
Step 7 of 7: chorismate synthase (EC 4.2.3.5). Genes: aroC (AGR3A_Cc400002, A0A1S7Q5K4)
  5-O-(1-carboxyvinyl)-3-phosphoshikimate = chorismate + phosphate [RHEA:21020]
